Thiamine metabolism in Prevotella copri CB7 DSM 18205
Subsystem of AGORA2 Prevotella copri CB7 DSM 18205, a genome-scale metabolic model of Prevotella copri CB7 DSM 18205, version 2.01. It holds 8 reactions and 20 genes.
Reactions are grouped by the subsystem they have in other AGORA2 strains.

reaction | equation | compartment | EC | gene rule | PMID
AHMMPS: 4-amino-5-hydroxymethyl-2-methylpyrimidine synthetase | 5-amino-1-(5-phospho-D-ribosyl)imidazole + H2O -> 4-Amino-5-hydroxymethyl-2-methylpyrimidine + glycolaldehyde + 0.5 O2 + phosphate | cytoplasm | - | 537011.5.peg.169 or 537011.5.peg.4782 | -
HMPK1: hydroxymethylpyrimidine kinase (ATP) | 4-Amino-5-hydroxymethyl-2-methylpyrimidine + ATP -> 4-Amino-2-methyl-5-phosphomethylpyrimidine + ADP + H+ | cytoplasm | 2.7.1.49 | 537011.5.peg.2713 or 537011.5.peg.436 | -
PMPK: phosphomethylpyrimidine kinase | 4-Amino-2-methyl-5-phosphomethylpyrimidine + ATP -> 2-Methyl-4-amino-5-hydroxymethylpyrimidine diphosphate + ADP | cytoplasm | 2.7.4.7 | 537011.5.peg.2713 or 537011.5.peg.436 | -
TMPPP: thiamine-phosphate diphosphorylase | 2-Methyl-4-amino-5-hydroxymethylpyrimidine diphosphate + 4-Methyl-5-(2-phosphoethyl)-thiazole + H+ -> Diphosphate + Thiamin monophosphate | cytoplasm | 2.5.1.3 | 537011.5.peg.1046 or 537011.5.peg.3361 | -
TMPK: thiamine-phosphate kinase | ATP + Thiamin monophosphate -> ADP + Thiamine diphosphate | cytoplasm | 2.7.4.16 | 537011.5.peg.2717 or 537011.5.peg.432 | -
AMPMS2: 4-amino-2-methyl-5-phosphomethylpyrimidine synthetase | 5-amino-1-(5-phospho-D-ribosyl)imidazole + H2O + NAD+ -> 4-Amino-2-methyl-5-phosphomethylpyrimidine + 2 Formate + 3 H+ + NADH | cytoplasm | - | 537011.5.peg.169 or 537011.5.peg.4782 | -
HETZK: hydroxyethylthiazole kinase | 4-Methyl-5-(2-hydroxyethyl)-thiazole + ATP -> 4-Methyl-5-(2-phosphoethyl)-thiazole + ADP + H+ | cytoplasm | 2.7.1.50 | 537011.5.peg.4123 or 537011.5.peg.846 | -
THZPSN: thiazole phosphate synthesis | ATP + L-cysteine + 1-deoxy-D-xylulose 5-phosphate + L-tyrosine -> 4-Hydroxy-benzyl alcohol + 4-Methyl-5-(2-phosphoethyl)-thiazole + L-alanine + AMP + CO2 + H2O + H+ + Diphosphate | cytoplasm | - | (537011.5.peg.168 and 537011.5.peg.170 and 537011.5.peg.171) or 537011.5.peg.212 or 537011.5.peg.2398 or 537011.5.peg.2880 or 537011.5.peg.3272 or (537011.5.peg.4780 and 537011.5.peg.4781 and 537011.5.peg.4783) | -